# Glutathione metabolism - Okeanomitos corallinicola
KEGG pathway ocf00480
Organism: Okeanomitos corallinicola (Prokaryotes > Bacteria > Cyanobacteriota > Okeanomitos)
Derived from the reference map by orthology, which does not show that the pathway is active here.
Only part of this genome's gene assignments is listed here.
Class: Metabolism > Metabolism of other amino acids

Glutathione biosynthesis, glutamate => glutathione (module M00118, partly present):
Step 1: L-Glutamate => gamma-L-Glutamyl-L-cysteine. ATP + L-Glutamate + L-Cysteine <=> ADP + Orthophosphate + gamma-L-Glutamyl-L-cysteine (R00894, EC 6.3.2.2). Catalysed by glutamate---cysteine ligase / carboxylate-amine ligase: WJM97_17365.
Step 2: gamma-L-Glutamyl-L-cysteine => Glutathione. ATP + gamma-L-Glutamyl-L-cysteine + Glycine <=> ADP + Orthophosphate + Glutathione (R00497, EC 6.3.2.3). Catalysed by glutathione synthase: gshB (WJM97_02665).

Further reactions:
NADPH + Glutathione disulfide => NADP+ + Glutathione. 2 Glutathione + NADP+ <=> Glutathione disulfide + NADPH + H+ (R00115, EC 1.8.1.7). Catalysed by glutathione reductase (NADPH): gor (WJM97_06770).
NADP+ => NADPH. Isocitrate + NADP+ <=> 2-Oxoglutarate + CO2 + NADPH + H+ (R00267, EC 1.1.1.42). Catalysed by isocitrate dehydrogenase: WJM97_15105.
NADP+ => NADPH. 6-Phospho-D-gluconate + NADP+ <=> D-Ribulose 5-phosphate + CO2 + NADPH + H+ (R01528, EC 1.1.1.44). Catalysed by 6-phosphogluconate dehydrogenase: gndA (WJM97_06500).
NADP+ => NADPH. beta-D-Glucose 6-phosphate + NADP+ <=> D-Glucono-1,5-lactone 6-phosphate + NADPH + H+ (R02736, EC 1.1.1.363, 1.1.1.49). Catalysed by glucose-6-phosphate 1-dehydrogenase: zwf (WJM97_05950).
